A KEGG organism pathway
Organism: Helicobacter bizzozeronii (Prokaryotes > Bacteria > Campylobacterota > Helicobacter)
Projected from a reference pathway through KEGG orthologs, so not all of it need apply to this organism.

## Reaction sequence 1
Step 1: Nitrate => Nitrite. Nitrite + Acceptor + H2O <=> Nitrate + Reduced acceptor (R00798, EC 1.7.99.-). Catalysed by nitrate reductase (cytochrome): HBZC1_08800; nitrate reductase (cytochrome), electron transfer subunit: HBZC1_04310. Alternatively: 2 Ferrocytochrome + Nitrate <=> 2 Ferricytochrome + Nitrite + H2O (R03071, EC 1.9.6.1). Catalysed by nitrate reductase (cytochrome): HBZC1_08800.
Step 2: Nitrite => Ammonia. Ammonia + 2 H2O + 6 Ferricytochrome c <=> Nitrite + 6 Ferrocytochrome c + 6 H+ (R05712, EC 1.7.2.2). Catalysed by cytochrome c nitrite reductase small subunit: HBZC1_10540.

## Further reactions
* Hydroxylamine => Nitrite. Hydroxylamine + H2O + 4 Ferricytochrome c <=> Nitrite + 4 Ferrocytochrome c + 5 H+ (R10164, EC 1.7.2.6). Catalysed by hydroxylamine dehydrogenase: HBZC1_10550.
* Ammonia => L-Glutamine. ATP + L-Glutamate + Ammonia <=> ADP + Orthophosphate + L-Glutamine (R00253, EC 6.3.1.2). Catalysed by glutamine synthetase: HBZC1_06980.
* L-Glutamate <=> Ammonia. L-Glutamate + NADP+ + H2O <=> 2-Oxoglutarate + Ammonia + NADPH + H+ (R00248, EC 1.4.1.4). Catalysed by glutamate dehydrogenase (NADP+): HBZC1_13950.
* CO2 => HCO3-. HCO3- + H+ <=> CO2 + H2O (R10092, EC 4.2.1.1). Catalysed by carbonic anhydrase: HBZC1_14670.
* 2-Nitropropane => Nitrite. Ethylnitronate + Oxygen + Reduced FMN <=> Acetaldehyde + Nitrite + FMN + H2O (R00025, EC 1.13.12.16). Catalysed by nitronate monooxygenase: HBZC1_06050.
* Formamide => Ammonia + Formate. Formamide + H2O <=> Formate + Ammonia (R00524, EC 3.5.1.49). Catalysed by formamidase: HBZC1_11350.

This pathway is Nitrogen metabolism - Helicobacter bizzozeronii.
KEGG pathway hbi00910
Class: Metabolism > Energy metabolism

The biological process of the nitrogen cycle is a complex interplay among different microorganisms catalyzing different reactions, where nitrogen is found in various oxidation states ranging from +5 in nitrate to -3 in ammonia. The core nitrogen cycle involves four reduction pathways and two oxidation pathways. Nitrogen fixation is the process of reducing atmospheric molecular nitrogen to ammonia, a biologically useful reduced form incorporated into amino acids and other vital compounds. The ability of fixing atmospheric nitrogen by the nitrogenase enzyme complex is present in restricted prokaryotes (diazotrophs). The other reduction pathways are assimilatory nitrate reduction and dissimilatory nitrate reduction both for conversion to ammonia, and denitrification. Denitrification is a respiration in which nitrate or nitrite is reduced as a terminal electron acceptor under low oxygen or anoxic conditions, producing gaseous nitrogen compounds (N2, NO and N2O) to the atmosphere. The two oxidation pathways are nitrification and anaerobic ammonium oxidation (anammox). Nitrification is the oxidation of ammonia (NH3) with oxygen into nitrite followed by the oxidation of nitrite into nitrate. The first step is performed by ammonia-oxidizing microorganisms (e.g., Nitrosomonas and Nitrosococcus) and the second step by nitrite-oxidizing microorganisms (e.g., Nitrobacter). Anammox is a biochemical process of oxidizing ammonium (NH4+) into dinitrogen gas (N2) using nitrite as an electron acceptor. It occurs in the anammoxosome, a membrane bound compartment inside the cytoplasm, of anammox bacteria (e.g., Planctomycetes).
